One subsystem of mitoYeastGEM (mitoYeast-GEM), a genome-scale metabolic model of Saccharomyces cerevisiae S288C: 19 reactions and 40 genes.

reaction | equation | compartment | EC | gene rule | PMID
alpha,alpha-trehalase | H2O + trehalose -> 2 D-glucose | vacuole | 3.2.1.28 | ATH1 or NTH2 | -
alpha-glucosidase | H2O + maltose -> 2 D-glucose | cytoplasm | 3.2.1.10, 3.2.1.20 | MAL32 or IMA1 or MAL12 or IMA3 or IMA5 or IMA4 | -
hexokinase (D-glucose:ATP) | ATP + D-glucose -> ADP + D-glucose 6-phosphate + H+ | cytoplasm | 2.7.1.1, 2.7.1.2 | NGK1 or GLK1 or HXK1 or HXK2 | -
alpha,alpha-trehalose-phosphate synthase (UDP-forming) | D-glucose 6-phosphate + UDP-D-glucose -> alpha,alpha-trehalose 6-phosphate + H+ + UDP | cytoplasm | 2.4.1.15, 3.1.3.12 | (TPS1 and TPS2 and TSL1) or (TPS1 and TPS2 and TPS3) | -
trehalose-phosphatase | alpha,alpha-trehalose 6-phosphate + H2O -> phosphate + trehalose | cytoplasm | 2.4.1.15, 3.1.3.12 | (TPS1 and TPS2 and TSL1) or (TPS1 and TPS2 and TPS3) | -
alpha,alpha-trehalase | H2O + trehalose -> 2 D-glucose | cytoplasm | 3.2.1.28 | NTH1 | -
glucose-6-phosphate isomerase | D-glucose 6-phosphate <-> D-fructose 6-phosphate | cytoplasm | 5.3.1.9 | PGI1 | -
phosphoglucomutase | D-glucose 6-phosphate <-> D-glucose 1-phosphate | cytoplasm | 5.4.2.2 | PGM2 or PGM1 | -
UTP-glucose-1-phosphate uridylyltransferase | D-glucose 1-phosphate + H+ + UTP <-> diphosphate + UDP-D-glucose | cytoplasm | 2.7.7.9 | YHL012W or UGP1 | -
1,3-beta-glucan synthase | UDP-D-glucose [cytoplasm] -> (1->3)-beta-D-glucan [cell envelope] + H+ [cytoplasm] + UDP [cytoplasm] | several | 2.4.1.34 | GSC2 or FKS3 or (FKS1 and ELO2) | -
glycogen (starch) synthase | H2O + UDP-D-glucose -> glycogen + H+ + UDP | cytoplasm | 2.4.1.11, 2.4.1.186 | (GSY1 and GLG2) or (GSY1 and GLG1) or (GLG2 and GSY2) or (GLG1 and GSY2) | -
glucan 1,4-alpha-glucosidase | glycogen + H2O -> D-glucose | cytoplasm | 2.4.1.25, 3.2.1.33 | GDB1 | -
glycogen phosphorylase | glycogen + phosphate -> D-glucose 1-phosphate | cytoplasm | 2.4.1.1 | GPH1 | -
exo-1,3-beta-glucan glucohydrase | (1->3)-beta-D-glucan + H2O -> D-glucose | extracellular | 3.2.1.58, 3.2.1.6 | EXG2 or BGL2 or EXG1 or DSE4 or SPR1 | -
glucan 1,4-alpha-glucosidase, vacuole | glycogen + H2O -> D-glucose | vacuole | 3.2.1.3 | SGA1 | -
hexokinase (D-fructose:ATP) | ATP + D-fructose -> ADP + D-fructose 6-phosphate + H+ | cytoplasm | 2.7.1.1 | NGK1 or HXK1 or HXK2 | -
hexokinase (D-mannose:ATP) | ATP + D-mannose -> ADP + D-mannose 6-phosphate + H+ | cytoplasm | 2.7.1.1 | NGK1 or HXK1 or HXK2 | -
phosphopentomutase | alpha-D-ribose 1-phosphate(2-) <-> ribose-5-phosphate | cytoplasm | 5.4.2.2, 5.4.2.7 | PGM1 or PGM2 or PRM15 | -
sucrose hydrolyzing enxyme | H2O + sucrose -> D-fructose + D-glucose | extracellular | 3.2.1.26 | SUC2 | -

Genes: GSC2, FKS3, FKS1, ELO2, ATH1, NTH2, NTH1, TPS1, TPS2, TSL1, TPS3, MAL32, IMA1, MAL12, IMA3, IMA5, IMA4, EXG2, BGL2, EXG1, DSE4, SPR1, GDB1, SGA1, PGI1, GSY1, GLG2, GLG1, GSY2, GPH1, NGK1, HXK1, HXK2, GLK1, PGM2, PGM1, PRM15, SUC2, YHL012W, UGP1

Subsystem: Starch and sucrose metabolism